O-Antigen repeat unit biosynthesis - Brachybacterium kimchii
KEGG pathway bki00542
Organism: Brachybacterium kimchii (Prokaryotes > Bacteria > Actinomycetota > Brachybacterium)
Derived from the reference map by orthology, which does not show that the pathway is active here.
Class: Metabolism > Glycan biosynthesis and metabolism

[Genes]
  M4486_02415: undecaprenyl/decaprenyl-phosphate alpha-N-acetylglucosaminyl 1-phosphate transferase [K02851; EC 2.7.8.33, 2.7.8.35]
